# Tryptophan metabolism - Pseudoduganella lutea
KEGG pathway plue00380
Organism: Pseudoduganella lutea (Prokaryotes > Bacteria > Betaproteobacteria > Pseudoduganella)
The steps and any description are KEGG's general ones. This genome's genes are matched to them by orthology.
Only part of this genome's gene assignments is listed here.
Class: Metabolism > Amino acid metabolism

## Reactions
L-Tryptophan => L-Formylkynurenine. L-Tryptophan + Oxygen <=> L-Formylkynurenine (R00678, EC 1.13.11.11). Catalysed by tryptophan 2,3-dioxygenase: kynA (EWM63_21715).
3-Hydroxy-L-kynurenine => 3-Hydroxyanthranilate. 3-Hydroxy-L-kynurenine + H2O <=> 3-Hydroxyanthranilate + L-Alanine (R02668, EC 3.7.1.3). Catalysed by kynureninase: kynU (EWM63_21720).
5-Hydroxy-L-tryptophan => Serotonin. 5-Hydroxy-L-tryptophan <=> Serotonin + CO2 (R02701, EC 4.1.1.28). Catalysed by aromatic-L-amino-acid/L-tryptophan decarboxylase: EWM63_23005.
L-Tryptophan => Tryptamine. L-Tryptophan <=> Tryptamine + CO2 (R00685, EC 4.1.1.105, 4.1.1.28). Catalysed by aromatic-L-amino-acid/L-tryptophan decarboxylase: EWM63_23005.
Indole-3-acetaldehyde => Indole-3-acetate. Indole-3-acetaldehyde + NAD+ + H2O <=> Indole-3-acetate + NADH + H+ (R02678, EC 1.2.1.3). Catalysed by aldehyde dehydrogenase (NAD+): EWM63_07845.
L-Formylkynurenine => Formylanthranilate. L-Formylkynurenine + H2O <=> Formylanthranilate + L-Alanine (R03936, EC 3.7.1.3). Catalysed by kynureninase: kynU.
L-Kynurenine => Anthranilate. L-Kynurenine + H2O <=> Anthranilate + L-Alanine (R00987, EC 3.7.1.3). Catalysed by kynureninase: kynU.
3-Hydroxykynurenamine => 4,8-Dihydroxyquinoline. 3-Hydroxykynurenamine + Oxygen <=> 4,8-Dihydroxyquinoline + Ammonia + Hydrogen peroxide (R04907, EC 1.4.3.4). Catalysed by monoamine oxidase: EWM63_17575.
2-Oxoadipate => Glutaryl-CoA. 2-Oxoadipate + CoA + NAD+ <=> Glutaryl-CoA + CO2 + NADH + H+ (R01933, EC 1.2.1.-). Catalysed by 2-oxoglutarate dehydrogenase E2 component (dihydrolipoamide succinyltransferase): odhB (EWM63_20640).
5-Hydroxykynurenine => 5-Hydroxykynurenamine. 5-Hydroxykynurenamine + CO2 <=> 5-Hydroxykynurenine (R04909, EC 4.1.1.28). Catalysed by aromatic-L-amino-acid/L-tryptophan decarboxylase: EWM63_23005.
5-Hydroxykynurenamine => 4,6-Dihydroxyquinoline. 5-Hydroxykynurenamine + H2O + Oxygen <=> 4,6-Dihydroxyquinoline + Ammonia + Hydrogen peroxide + H2O (R04908, EC 1.4.3.4). Catalysed by monoamine oxidase: EWM63_17575.
Serotonin => 5-Hydroxyindoleacetaldehyde. Serotonin + H2O + Oxygen <=> 5-Hydroxyindoleacetaldehyde + Ammonia + Hydrogen peroxide (R02908, EC 1.4.3.4). Catalysed by monoamine oxidase: EWM63_17575.
5-Hydroxyindoleacetaldehyde => 5-Hydroxyindoleacetate. 5-Hydroxyindoleacetaldehyde + NAD+ + H2O <=> 5-Hydroxyindoleacetate + H+ + NADH (R04903, EC 1.2.1.3). Catalysed by aldehyde dehydrogenase (NAD+): EWM63_07845.
Tryptamine => Indole-3-acetaldehyde. Tryptamine + H2O + Oxygen <=> Indole-3-acetaldehyde + Ammonia + Hydrogen peroxide (R02173, EC 1.4.3.4). Catalysed by monoamine oxidase: EWM63_17575.
